AGORA2 Klebsiella oxytoca ERR2221400: Histidine metabolism
Organism: Klebsiella oxytoca ERR2221400
15 reactions and 15 genes.
Reactions are grouped by the subsystem they have in other AGORA2 strains.

reaction | equation | compartment | EC | gene rule | PMID
ATP phosphoribosyltransferase | ATP + 5-Phospho-alpha-D-ribose 1-diphosphate => Diphosphate + 1-(5-Phosphoribosyl)-ATP | cytoplasm | 2.4.2.17 | ERR2221400.contigs.RAST.CDS.4154 | -
phosphoribosyl-ATP pyrophosphatase | H2O + 1-(5-Phosphoribosyl)-ATP => H+ + Diphosphate + 1-(5-Phosphoribosyl)-AMP | cytoplasm | 3.6.1.31 | ERR2221400.contigs.RAST.CDS.4147 and ERR2221400.contigs.RAST.CDS.4147 | -
phosphoribosyl-AMP cyclohydrolase | H2O + 1-(5-Phosphoribosyl)-AMP => 1-(5-Phosphoribosyl)-5-[(5-phosphoribosylamino)methylideneamino]imidazole-4-carboxamide | cytoplasm | 3.5.4.19 | ERR2221400.contigs.RAST.CDS.4147 and ERR2221400.contigs.RAST.CDS.4147 | -
1-(5-phosphoribosyl)-5-[(5-phosphoribosylamino)methylideneamino)imidazole-4-carboxamide isomerase | 1-(5-Phosphoribosyl)-5-[(5-phosphoribosylamino)methylideneamino]imidazole-4-carboxamide <=> 5-[(5-phospho-1-deoxyribulos-1-ylamino)methylideneamino]-1-(5-phosphoribosyl)imidazole-4-carboxamide | cytoplasm | 5.3.1.16 | ERR2221400.contigs.RAST.CDS.4149 | -
Imidazole-glycerol-3-phosphate synthase | L-glutamine + 5-[(5-phospho-1-deoxyribulos-1-ylamino)methylideneamino]-1-(5-phosphoribosyl)imidazole-4-carboxamide => 5-Amino-1-(5-Phospho-D-ribosyl)imidazole-4-carboxamide + D-erythro-1-(Imidazol-4-yl)glycerol 3-phosphate + L-glutamate + H+ | cytoplasm | 2.4.2.- | ERR2221400.contigs.RAST.CDS.4148 and ERR2221400.contigs.RAST.CDS.4150 | -
imidazoleglycerol-phosphate dehydratase | D-erythro-1-(Imidazol-4-yl)glycerol 3-phosphate => H2O + 3-(Imidazol-4-yl)-2-oxopropyl phosphate | cytoplasm | 4.2.1.19 | ERR2221400.contigs.RAST.CDS.4151 | -
Histidinol-phosphate aminotransferase (EC 2.6.1.9) | 2-Oxoglutarate + L-Histidinol phosphate <=> L-glutamate + 3-(Imidazol-4-yl)-2-oxopropyl phosphate | cytoplasm | 2.6.1.9 | ERR2221400.contigs.RAST.CDS.4152 and unknown gene | -
histidinol-phosphatase | H2O + L-Histidinol phosphate => L-Histidinol + phosphate | cytoplasm | 3.1.3.15 | ERR2221400.contigs.RAST.CDS.4151 | -
L-histidinol:NAD+ oxidoreductase | L-Histidinol + NAD+ <=> H+ + L-Histidinal + NADH | cytoplasm | - | ERR2221400.contigs.RAST.CDS.4153 | -
L-histidinal:NAD+ oxidoreductase | H2O + L-Histidinal + NAD+ => 2 H+ + L-histidine + NADH | cytoplasm | - | ERR2221400.contigs.RAST.CDS.4153 | -
Histidase | L-histidine => Ammonium + Urocanate | cytoplasm | 4.3.1.3 | ERR2221400.contigs.RAST.CDS.5339 | -
Urocanase | H2O + Urocanate => 4-Imidazolone-5-propanoate | cytoplasm | 4.2.1.49 | ERR2221400.contigs.RAST.CDS.5338 | -
Imidazolonepropionase | 4-Imidazolone-5-propanoate + H2O => N-Formimidoyl-L-glutamate + H+ | cytoplasm | 3.5.2.7 | ERR2221400.contigs.RAST.CDS.5335 | -
formimidoylglutamase | N-Formimidoyl-L-glutamate + H2O + H+ => Formamide + L-glutamate | cytoplasm | 3.5.3.8 | ERR2221400.contigs.RAST.CDS.5336 | -
Imidazole Acetaldeyde Dehydrogenase | H2O + imidazole-4-acetaldehyde + NAD+ => 2 H+ + imidazol-4-ylacetate + NADH | cytoplasm | 1.2.1.3 | ERR2221400.contigs.RAST.CDS.575 or ERR2221400.contigs.RAST.CDS.1420 or ERR2221400.contigs.RAST.CDS.43 | -